Organism: Marchantia polymorpha
Source: MapMan bin assignment (PLAZA 5.0)

Genes assigned to this bin (1):
- Mapoly0071s0015

MapMan bin: External stimuli response > pathogen > defense mechanisms > systemic acquired resistance (SAR) > regulatory protein (SNI1)
Identifier: 26.9.3.1.3
Parent bin: External stimuli response > pathogen > defense mechanisms > systemic acquired resistance (SAR)
